Phenylacetate degradation in Desulforamulus ferrireducens

Class: Aromatic compound metabolism. Proteins placed by automatic annotation (unreviewed entries).

Member: phenylacetate--CoA ligase (EC 6.2.1.30). Genes: B0537_05890 (A0A1S6IV51), B0537_14360 (A0A1S6IZG0), B0537_15860 (A0A1S6J064)
  2-phenylacetate + ATP + CoA = phenylacetyl-CoA + AMP + diphosphate [RHEA:20956]
